Spermidine biosynthesis

Organism: Panicum hallii ("FIL2")
Source: Plant Reactome R-PHA-1119343; GO: spermidine biosynthetic process (GO:0008295)

Inferred computationally, by protein orthology, from the curated rice pathway; names of forms and residue numbers follow that pathway's proteins.

Part of: Amine and polyamine biosynthesis

Steps in order:

1. Adenosylmethionine decarboxylase
Reaction: AdoMet => CO2 + dc-AdoMet
Location: cytosol
Catalyst: adenosylmethionine decarboxylase, adenosylmethionine decarboxylase activity (EC 4.1.1.50)
Where:
  AdoMet = S-adenosyl-L-methionine zwitterion
  dc-AdoMet = S-adenosylmethioninaminium
  adenosylmethionine decarboxylase = any of GQ55_1G296500, GQ55_7G198800
Followed by: step 2
Leads on, in another pathway, to: Spermine synthase (in Spermine biosynthesis)

2. Spermidine synthase
Reaction: Putrescine + dc-AdoMet => MTAD + SPM
Location: cytosol
Catalyst: spermidine synthase, spermidine synthase activity (EC 2.5.1.16)
Where:
  Putrescine = 1,4-butanediammonium
  MTAD = 5'-S-methyl-5'-thioadenosine
  SPM = spermidine(3+)
  spermidine synthase = any of GQ55_4G129200, GQ55_2G100200
Follows, from another pathway: N-carbamoylputrescine amidase (in Putrescine biosynthesis II)

Genes (4): GQ55_1G296500, GQ55_2G100200, GQ55_4G129200, GQ55_7G198800